Vitamin B12 metabolism in Dorea longicatena ERR1022309
Subsystem of AGORA2 Dorea longicatena ERR1022309, a genome-scale metabolic model of Dorea longicatena ERR1022309, version 2.01. It holds 22 reactions and 13 genes.

1. Cobinamide adenyltransferase (CBIAT), EC 2.5.1.17
   ATP + Cobinamide + H+ <-> Adenosyl cobinamide + triphosphate(5-)  (cytosol)
   Genes: ERR1022309.contigs.RAST.CDS.1259

2. Adenosyl cobinamide kinase (ADOCBIK), EC 2.7.1.156
   Adenosyl cobinamide + ATP -> Adenosyl cobinamide phosphate + ADP + H+  (cytosol)
   Genes: ERR1022309.contigs.RAST.CDS.1879

3. Adenosyl cobinamide phosphate guanyltransferase (ACBIPGT), EC 2.7.1.156
   Adenosyl cobinamide phosphate + GTP + H+ -> Adenosine-GDP-cobinamide + Diphosphate  (cytosol)
   Genes: ERR1022309.contigs.RAST.CDS.1879

4. Adenosylcobalamin 5-phosphate synthase (ADOCBLS), EC 3.1.3.73
   Adenosine-GDP-cobinamide + N1-(alpha-D-ribosyl)-5,6-dimethylbenzimidazole -> Adenosylcobalamin + GMP + H+  (cytosol)
   Genes: ERR1022309.contigs.RAST.CDS.1880

5. Adenosyl cobinamide kinase (GTP) (ADOCBIK2), EC 2.7.1.156
   Adenosyl cobinamide + GTP -> Adenosyl cobinamide phosphate + GDP + H+  (cytosol)
   Genes: ERR1022309.contigs.RAST.CDS.1879

6. precorrin-8X methylmutase (CPC8MM), EC 5.4.1.2
   cobalt-precorrin 8 <-> Cobyrinate  (cytosol)
   Genes: ERR1022309.contigs.RAST.CDS.1887

7. Oxygen Independent coproporphyrinogen-III oxidase (CPPPGO2), EC 1.3.99.22
   2 S-Adenosyl-L-methionine + Coproporphyrinogen III -> 2 CO2 + 2 5-Deoxyadenosine + 2 L-methionine + Protoporphyrinogen IX  (cytosol)

8. cob(I)yrinic acid a,c-diamide adenosyltransferase (CYRDAAT), EC 2.5.1.17
   ATP + Cob(I)yrinate a,c diamide + H+ -> Adenosyl cobyrinate diamide + triphosphate(5-)  (cytosol)
   Genes: ERR1022309.contigs.RAST.CDS.1259

9. adenosylcobyric acid synthase (glutamine-hydrolysing) (ADCYRS), EC 6.3.5.10
   Adenosyl cobyrinate diamide + 4 ATP + 4 L-glutamine + 4 H2O -> adenosyl-cobyric acid + 4 ADP + 4 L-glutamate + 4 H+ + 4 phosphate  (cytosol)
   Genes: ERR1022309.contigs.RAST.CDS.1886

10. adenosylcobinamide-phosphate synthase (ADCPS1), EC 6.3.1.10
   adenosyl-cobyric acid + 1-Aminopropan-2-ol + ATP -> Adenosyl cobinamide + ADP + H+ + phosphate  (cytosol)
   Genes: ERR1022309.contigs.RAST.CDS.1883

11. adenosylcobinamide-phosphate synthase (ADCPS2), EC 6.3.1.10
   adenosyl-cobyric acid + D-1-Aminopropan-2-ol O-phosphate + ATP -> Adenosyl cobinamide phosphate + ADP + H+ + phosphate  (cytosol)
   Genes: ERR1022309.contigs.RAST.CDS.1883

12. precorrin-3B C17-methyltransferase (PC17M), EC 2.1.1.131
   S-Adenosyl-L-methionine + Precorrin 3B -> S-Adenosyl-L-homocysteine + 3 H+ + Precorrin 4  (cytosol)
   Genes: ERR1022309.contigs.RAST.CDS.1875

13. precorrin-4 C11-methyltransferase (PC11M), EC 2.1.1.133
   S-Adenosyl-L-methionine + Precorrin 4 -> S-Adenosyl-L-homocysteine + H+ + Precorrin 5  (cytosol)
   Genes: ERR1022309.contigs.RAST.CDS.1873

14. precorrin-2 C20-methyltransferase (PC20M), EC 2.1.1.130
   S-Adenosyl-L-methionine + dihydrosirohydrochlorin -> S-Adenosyl-L-homocysteine + H+ + Precorrin 3 A  (cytosol)
   Genes: ERR1022309.contigs.RAST.CDS.1919

15. precorrin-8X methylmutase (PC8XM), EC 5.4.1.2
   H+ + Precorrin 8 -> Hydrogenobyrinate  (cytosol)
   Genes: ERR1022309.contigs.RAST.CDS.1887

16. alpha-ribazole 5-phosphate phosphatase (RZ5PP), EC 3.1.3.-
   N1-(5-Phospho-alpha-D-ribosyl)-5,6-dimethylbenzimidazole + H2O -> phosphate + N1-(alpha-D-ribosyl)-5,6-dimethylbenzimidazole  (cytosol)
   Genes: ERR1022309.contigs.RAST.CDS.1882

17. sirohydrochlorin cobaltochelatase, irreversible (SHCHCC2), EC 4.99.1.3
   Co2+ + sirohydrochlorin -> cobalt-precorrin 2 + H+  (cytosol)
   Genes: ERR1022309.contigs.RAST.CDS.910 or ERR1022309.contigs.RAST.CDS.911

18. precorrin-2 C20-methyltransferase (CPC2MT), EC 2.1.1.130
   S-Adenosyl-L-methionine + cobalt-precorrin 2 -> S-Adenosyl-L-homocysteine + cobalt-precorrin 3 + H+  (cytosol)
   Genes: ERR1022309.contigs.RAST.CDS.1919

19. precorrin-3B C17-methyltransferase (CPC3MT), EC 2.1.1.131
   S-Adenosyl-L-methionine + cobalt-precorrin 3 -> S-Adenosyl-L-homocysteine + cobalt-precorrin 4  (cytosol)
   Genes: ERR1022309.contigs.RAST.CDS.1875

20. precorrin-4 C11-methyltransferase (CPC4MT), EC 2.1.1.133
   S-Adenosyl-L-methionine + cobalt-precorrin 4 -> S-Adenosyl-L-homocysteine + cobalt-precorrin 5 + H+  (cytosol)
   Genes: ERR1022309.contigs.RAST.CDS.1873

21. sirohydrochlorin ferrochelatase (SHCHF), EC 2.1.1.107, 1.3.1.76, 4.99.1.4
   Fe2+ + sirohydrochlorin -> 3 H+ + Siroheme  (cytosol)
   Genes: ERR1022309.contigs.RAST.CDS.911

22. threonine-phosphate decarboxylase (THRPD), EC 4.1.1.81
   H+ + L-Threonine O-3-phosphate -> D-1-Aminopropan-2-ol O-phosphate + CO2  (cytosol)
   Genes: ERR1022309.contigs.RAST.CDS.1885